One subsystem of AGORA2 Aeromonas veronii AVNIH1, a genome-scale metabolic model of Aeromonas veronii AVNIH1, version 2.01: 274 reactions (part 1 of 2).

reaction | equation | compartment | EC | gene rule | PMID
1,5-Diaminopentane diffusion extracellular to periplasm | 1,5-Diaminopentane [extracellular space] ⇌ 1,5-Diaminopentane [periplasm] | several | - | - | -
Lysine/Cadaverine antiporter, periplasmatic | 1,5-Diaminopentane [cytosol] + H+ [periplasm] + L-lysine [periplasm] ⇌ 1,5-Diaminopentane [periplasm] + H+ [cytosol] + L-lysine [cytosol] | several | - | - | -
L-lysine transport out via proton antiport reversible, periplasmatic | H+ [periplasm] + L-lysine [cytosol] ⇌ H+ [cytosol] + L-lysine [periplasm] | several | - | - | -
L-lysine diffusion extracellular to periplasm | L-lysine [extracellular space] ⇌ L-lysine [periplasm] | several | - | - | -
meso-2,6-Diaminoheptanedioate diffusion extracellular to periplasm | meso-2,6-Diaminoheptanedioate [extracellular space] ⇌ meso-2,6-Diaminoheptanedioate [periplasm] | several | - | - | -
meso-2,6-Diaminoheptanedioate transport via proton symport, reversible, periplasmatic | meso-2,6-Diaminoheptanedioate [periplasm] + H+ [periplasm] ⇌ meso-2,6-Diaminoheptanedioate [cytosol] + H+ [cytosol] | several | - | - | -
2-Hydroxyphenylacetate diffusion extracellular to periplasm | 2-Hydroxyphenylacetate [extracellular space] ⇌ 2-Hydroxyphenylacetate [periplasm] | several | - | - | -
2-Hydroxyphenylacetate transport in via proton symport reversible, periplasmatic | 2-Hydroxyphenylacetate [periplasm] + H+ [periplasm] ⇌ 2-Hydroxyphenylacetate [cytosol] + H+ [cytosol] | several | - | - | -
acetaldehyde diffusion extracellular to periplasm | Acetaldehyde [extracellular space] ⇌ Acetaldehyde [periplasm] | several | - | - | -
Acetaldehyde Reversible Transport, periplasmatic | Acetaldehyde [periplasm] ⇌ Acetaldehyde [cytosol] | several | - | - | -
N-acetyl-D-glucosamine diffusion extracellular to periplasm | N-acetyl-D-glucosamine [extracellular space] ⇌ N-acetyl-D-glucosamine [periplasm] | several | - | - | -
N-Acetyl-D-glucosamine transport via PEP:Pyr PTS, periplasmatic | N-acetyl-D-glucosamine [periplasm] + Phosphoenolpyruvate [cytosol] → N-acetyl-D-glucosamine 6-phosphate(2-) [cytosol] + Pyruvate [cytosol] | several | - | - | -
(R)-Acetoin diffusion extracellular to periplasm | (R)-Acetoin [extracellular space] ⇌ (R)-Acetoin [periplasm] | several | - | - | -
R acetoin diffusion, periplasmatic | (R)-Acetoin [periplasm] ⇌ (R)-Acetoin [cytosol] | several | - | - | -
acetate diffusion extracellular to periplasm | Acetate [extracellular space] ⇌ Acetate [periplasm] | several | - | - | -
acetate transporter, periplasmatic | Acetate [periplasm] ⇌ Acetate [cytosol] | several | - | - | -
Adenosylcobalamin diffusion extracellular to periplasm | Adenosylcobalamin [extracellular space] ⇌ Adenosylcobalamin [periplasm] | several | - | - | -
Adenosylcobalamin transport via ABC system, periplasmatic | Adenosylcobalamin [periplasm] + ATP [cytosol] + H2O [cytosol] → Adenosylcobalamin [cytosol] + ADP [cytosol] + H+ [cytosol] + phosphate [cytosol] | several | - | - | -
L-alanyl-L-aspartate diffusion extracellular to periplasm | L-alanyl-L-aspartate [extracellular space] ⇌ L-alanyl-L-aspartate [periplasm] | several | - | - | -
L-alanyl-L-aspartate transport via ABC system, periplasmatic | L-alanyl-L-aspartate [periplasm] + ATP [cytosol] + H2O [cytosol] → ADP [cytosol] + L-alanyl-L-aspartate [cytosol] + H+ [cytosol] + phosphate [cytosol] | several | - | - | -
L-alanyl-L-glutamine diffusion extracellular to periplasm | L-alanyl-L-glutamine [extracellular space] ⇌ L-alanyl-L-glutamine [periplasm] | several | - | - | -
L-alanyl-L-glutamine transport via ABC system, periplasmatic | L-alanyl-L-glutamine [periplasm] + ATP [cytosol] + H2O [cytosol] → ADP [cytosol] + L-alanyl-L-glutamine [cytosol] + H+ [cytosol] + phosphate [cytosol] | several | - | - | -
L-alanyl-L-glutamate diffusion extracellular to periplasm | L-alanyl-L-glutamate [extracellular space] ⇌ L-alanyl-L-glutamate [periplasm] | several | - | - | -
L-alanyl-L-glutamate transport via ABC system, periplasmatic | L-alanyl-L-glutamate [periplasm] + ATP [cytosol] + H2O [cytosol] → ADP [cytosol] + L-alanyl-L-glutamate [cytosol] + H+ [cytosol] + phosphate [cytosol] | several | - | - | -
L-alanylglycine diffusion extracellular to periplasm | L-alanylglycine [extracellular space] ⇌ L-alanylglycine [periplasm] | several | - | - | -
L-alanylglycine transport via ABC system, periplasmatic | L-alanylglycine [periplasm] + ATP [cytosol] + H2O [cytosol] → ADP [cytosol] + L-alanylglycine [cytosol] + H+ [cytosol] + phosphate [cytosol] | several | - | - | -
L-alanyl-L-histidine diffusion extracellular to periplasm | L-alanyl-L-histidine [extracellular space] ⇌ L-alanyl-L-histidine [periplasm] | several | - | - | -
L-alanyl-L-histidine transport via ABC system, periplasmatic | L-alanyl-L-histidine [periplasm] + ATP [cytosol] + H2O [cytosol] → ADP [cytosol] + L-alanyl-L-histidine [cytosol] + H+ [cytosol] + phosphate [cytosol] | several | - | - | -
L-alanyl-L-leucine diffusion extracellular to periplasm | L-alanyl-L-leucine [extracellular space] ⇌ L-alanyl-L-leucine [periplasm] | several | - | - | -
L-alanyl-L-leucine transport via ABC system, periplasmatic | L-alanyl-L-leucine [periplasm] + ATP [cytosol] + H2O [cytosol] → ADP [cytosol] + L-alanyl-L-leucine [cytosol] + H+ [cytosol] + phosphate [cytosol] | several | - | - | -
L-alanyl-L-threonine diffusion extracellular to periplasm | L-alanyl-L-threonine [extracellular space] ⇌ L-alanyl-L-threonine [periplasm] | several | - | - | -
L-alanyl-L-threonine transport via ABC system, periplasmatic | L-alanyl-L-threonine [periplasm] + ATP [cytosol] + H2O [cytosol] → ADP [cytosol] + L-alanyl-L-threonine [cytosol] + H+ [cytosol] + phosphate [cytosol] | several | - | - | -
L-alanine diffusion extracellular to periplasm | L-alanine [extracellular space] ⇌ L-alanine [periplasm] | several | - | - | -
Alanine-Sodium symporter, periplasmatic | L-alanine [periplasm] + Sodium [periplasm] ⇌ L-alanine [cytosol] + Sodium [cytosol] | several | - | - | -
Arbutin diffusion extracellular to periplasm | Arbutin [extracellular space] ⇌ Arbutin [periplasm] | several | - | - | -
arbutin transport via PEP:Pyr PTS, periplasmatic | Arbutin [periplasm] + Phosphoenolpyruvate [cytosol] → Arbutin 6-phosphate [cytosol] + Pyruvate [cytosol] | several | - | - | -
L-arginine diffusion extracellular to periplasm | L-arginine [extracellular space] ⇌ L-arginine [periplasm] | several | - | - | -
L-arginine transport via ABC system, periplasmatic | L-arginine [periplasm] + ATP [cytosol] + H2O [cytosol] → ADP [cytosol] + L-arginine [cytosol] + H+ [cytosol] + phosphate [cytosol] | several | 3.6.3.21 | - | -
Y+Lat2 Utilized Transport, periplasmatic | L-arginine [periplasm] + Ornithine [cytosol] ⇌ L-arginine [cytosol] + Ornithine [periplasm] | several | - | - | -
Ornithine diffusion extracellular to periplasm | Ornithine [extracellular space] ⇌ Ornithine [periplasm] | several | - | - | -
Arsenobetaine diffusion extracellular to periplasm | Arsenobetaine [extracellular space] ⇌ Arsenobetaine [periplasm] | several | - | - | -
arsenobetaine transport in via proton symport, periplasmatic | Arsenobetaine [periplasm] + H+ [periplasm] ⇌ Arsenobetaine [cytosol] + H+ [cytosol] | several | - | - | -
L-aspartate diffusion extracellular to periplasm | L-aspartate [extracellular space] ⇌ L-aspartate [periplasm] | several | - | - | -
L-asparate transport via proton symport (3 H), periplasmatic | L-aspartate [periplasm] + 3 H+ [periplasm] → L-aspartate [cytosol] + 3 H+ [cytosol] | several | - | - | -
calcium(2+) diffusion extracellular to periplasm | calcium(2+) [extracellular space] ⇌ calcium(2+) [periplasm] | several | 3.6.3.8 | - | -
Calcium transport via proton antiport, irreversible, periplasmatic | calcium(2+) [periplasm] + H+ [cytosol] → calcium(2+) [cytosol] + H+ [periplasm] | several | - | - | -
Cob(I)alamin diffusion extracellular to periplasm | Cob(I)alamin [extracellular space] ⇌ Cob(I)alamin [periplasm] | several | - | - | -
Cob(1)alamin transport via ABC system, periplasmatic | ATP [cytosol] + Cob(I)alamin [periplasm] + H2O [cytosol] → ADP [cytosol] + Cob(I)alamin [cytosol] + H+ [cytosol] + phosphate [cytosol] | several | 3.6.3.33 | - | -
Cob(II)alamin diffusion extracellular to periplasm | Cob(II)alamin [extracellular space] ⇌ Cob(II)alamin [periplasm] | several | - | - | -
Cob(II)alamin transport via ABC system, periplasmatic | ATP [cytosol] + Cob(II)alamin [periplasm] + H2O [cytosol] → ADP [cytosol] + Cob(II)alamin [cytosol] + H+ [cytosol] + phosphate [cytosol] | several | - | - | -
cadmium transport out via ABC system, periplasmatic | ATP [cytosol] + Cadmium [cytosol] + H2O [cytosol] → ADP [cytosol] + Cadmium [periplasm] + H+ [cytosol] + phosphate [cytosol] | several | - | - | -
cadmium transport out via antiport, reversible, periplasmatic | Cadmium [cytosol] + H+ [periplasm] + potassium [periplasm] ⇌ Cadmium [periplasm] + H+ [cytosol] + potassium [cytosol] | several | - | - | -
Cadmium diffusion extracellular to periplasm | Cadmium [extracellular space] ⇌ Cadmium [periplasm] | several | - | - | -
potassium transport via uniport reversible (facilitated diffusion), periplasmatic | potassium [periplasm] ⇌ potassium [cytosol] | several | - | - | -
potassium proton antiporter irreversible, periplasmatic | H+ [periplasm] + potassium [cytosol] → H+ [cytosol] + potassium [periplasm] | several | - | - | -
potassium diffusion extracellular to periplasm | potassium [extracellular space] ⇌ potassium [periplasm] | several | - | - | -
ZN2t4, periplasmatic | H+ [periplasm] + potassium [periplasm] + Zinc [cytosol] ⇌ H+ [cytosol] + potassium [cytosol] + Zinc [periplasm] | several | - | - | -
Zinc diffusion extracellular to periplasm | Zinc [extracellular space] ⇌ Zinc [periplasm] | several | - | - | -
zinc transport via ABC system, periplasmatic | ATP [cytosol] + H2O [cytosol] + Zinc [periplasm] → ADP [cytosol] + H+ [cytosol] + phosphate [cytosol] + Zinc [cytosol] | several | 3.6.3.5 | - | -
L-cysteinylglycine diffusion extracellular to periplasm | L-cysteinylglycine [extracellular space] ⇌ L-cysteinylglycine [periplasm] | several | - | - | -
L-cysteinylglycine transport via ABC system, periplasmatic | ATP [cytosol] + L-cysteinylglycine [periplasm] + H2O [cytosol] → ADP [cytosol] + L-cysteinylglycine [cytosol] + H+ [cytosol] + phosphate [cytosol] | several | - | - | -
Citrate diffusion extracellular to periplasm | Citrate [extracellular space] ⇌ Citrate [periplasm] | several | - | - | -
citrate transport in via proton symport, periplasmatic | Citrate [periplasm] + H+ [periplasm] → Citrate [cytosol] + H+ [cytosol] | several | - | - | -
iron (III) dicitrate transport via ABC system, periplasmatic | ATP [cytosol] + 2 Citrate [periplasm] + Fe3+ [periplasm] + H2O [cytosol] → ADP [cytosol] + 2 Citrate [cytosol] + Fe3+ [cytosol] + H+ [cytosol] + phosphate [cytosol] | several | - | - | -
Chloride diffusion extracellular to periplasm | Chloride [extracellular space] ⇌ Chloride [periplasm] | several | - | - | -
Major Facilitator(MFS) TCDB:2.A.1.14.6, periplasmatic | Chloride [periplasm] ⇌ Chloride [cytosol] | several | - | - | -
carbon dioxide diffusion extracellular to periplasm | CO2 [extracellular space] ⇌ CO2 [periplasm] | several | - | - | -
CO2 Transporter via Diffusion, periplasmatic | CO2 [periplasm] ⇌ CO2 [cytosol] | several | - | - | -
Co2+ diffusion extracellular to periplasm | Co2+ [extracellular space] ⇌ Co2+ [periplasm] | several | - | - | -
cobalt transport in/out via permease (no H+), periplasmatic | Co2+ [cytosol] ⇌ Co2+ [periplasm] | several | - | - | -
cytosine diffusion extracellular to periplasm | cytosine [extracellular space] ⇌ cytosine [periplasm] | several | - | - | -
cytosine transport in via proton symport, periplasmatic | cytosine [periplasm] + H+ [periplasm] → cytosine [cytosol] + H+ [cytosol] | several | - | - | -
Cu2+ diffusion extracellular to periplasm | Cu2+ [extracellular space] ⇌ Cu2+ [periplasm] | several | - | - | -
Copper transport via ABC system, periplasmatic | ATP [cytosol] + Cu2+ [periplasm] + H2O [cytosol] → ADP [cytosol] + Cu2+ [cytosol] + H+ [cytosol] + phosphate [cytosol] | several | - | - | -
Copper export via ATPase, periplasmatic | ATP [cytosol] + Cu2+ [cytosol] + H2O [cytosol] → ADP [cytosol] + Cu2+ [periplasm] + H+ [cytosol] + phosphate [cytosol] | several | - | - | -
Deoxyguanosine diffusion extracellular to periplasm | Deoxyguanosine [extracellular space] ⇌ Deoxyguanosine [periplasm] | several | - | - | -
Deoxyguanosine transport via proton symport reversible, periplasmatic | Deoxyguanosine [periplasm] + H+ [periplasm] ⇌ Deoxyguanosine [cytosol] + H+ [cytosol] | several | - | - | -
2-deoxy-D-ribose diffusion extracellular to periplasm | 2-deoxy-D-ribose [extracellular space] ⇌ 2-deoxy-D-ribose [periplasm] | several | - | - | -
Deoxyribose transport via ABC system, periplasmatic | ATP [cytosol] + 2-deoxy-D-ribose [periplasm] + H2O [cytosol] → ADP [cytosol] + 2-deoxy-D-ribose [cytosol] + H+ [cytosol] + phosphate [cytosol] | several | - | - | -
ethanol diffusion extracellular to periplasm | Ethanol [extracellular space] ⇌ Ethanol [periplasm] | several | - | - | -
ethanol reversible transport via proton symport, periplasmatic | Ethanol [periplasm] + H+ [periplasm] ⇌ Ethanol [cytosol] + H+ [cytosol] | several | - | - | -
Fe2+ diffusion extracellular to periplasm | Fe2+ [extracellular space] ⇌ Fe2+ [periplasm] | several | - | - | -
iron (II) transport via ABC system, periplasmatic | ATP [cytosol] + Fe2+ [periplasm] + H2O [cytosol] → ADP [cytosol] + Fe2+ [cytosol] + H+ [cytosol] + phosphate [cytosol] | several | - | - | -
Fe3+ diffusion extracellular to periplasm | Fe3+ [extracellular space] ⇌ Fe3+ [periplasm] | several | - | - | -
iron (III) transport via ABC system, periplasmatic | ATP [cytosol] + Fe3+ [periplasm] + H2O [cytosol] → ADP [cytosol] + Fe3+ [cytosol] + H+ [cytosol] + phosphate [cytosol] | several | 3.6.3.30 | - | -
Ferrichrome diffusion extracellular to periplasm | Ferrichrome [extracellular space] ⇌ Ferrichrome [periplasm] | several | - | - | -
Ferrichrome transport via ABC module, periplasmatic | ATP [cytosol] + Ferrichrome [periplasm] + H2O [cytosol] → ADP [cytosol] + Ferrichrome [cytosol] + H+ [cytosol] + phosphate [cytosol] | several | 3.6.3.34 | - | -
Folate diffusion extracellular to periplasm | Folate [extracellular space] ⇌ Folate [periplasm] | several | - | - | -
FOLt, periplasmatic | Folate [periplasm] + H+ [periplasm] ⇌ Folate [cytosol] + H+ [cytosol] | several | - | - | -
Formate diffusion extracellular to periplasm | Formate [extracellular space] ⇌ Formate [periplasm] | several | - | - | -
formate transport in via proton symport, periplasmatic | Formate [periplasm] + H+ [periplasm] ⇌ Formate [cytosol] + H+ [cytosol] | several | - | - | -
D-Fructose diffusion extracellular to periplasm | D-Fructose [extracellular space] ⇌ D-Fructose [periplasm] | several | - | - | -
D-fructose transport via PEP:Pyr PTS, periplasmatic | D-Fructose [periplasm] + Phosphoenolpyruvate [cytosol] → D-Fructose 1-phosphate [cytosol] + Pyruvate [cytosol] | several | - | - | -
L-Fucose 1-phosphate diffusion extracellular to periplasm | L-Fucose 1-phosphate [extracellular space] ⇌ L-Fucose 1-phosphate [periplasm] | several | - | - | -
Fucose 1-phosphate transport via phosphate antiport, periplasmatic | L-Fucose 1-phosphate [periplasm] + 2 phosphate [cytosol] ⇌ L-Fucose 1-phosphate [cytosol] + 2 phosphate [periplasm] | several | - | - | -
Fumarate diffusion extracellular to periplasm | Fumarate [extracellular space] ⇌ Fumarate [periplasm] | several | - | - | -
fumarate reversible transport via symport, periplasmatic | Fumarate [periplasm] + H+ [periplasm] ⇌ Fumarate [cytosol] + H+ [cytosol] | several | - | - | -
D-Glucose 6-phosphate diffusion extracellular to periplasm | D-Glucose 6-phosphate [extracellular space] ⇌ D-Glucose 6-phosphate [periplasm] | several | - | - | -
Glucose-6-phosphate transport via phosphate antiport, periplasmatic | D-Glucose 6-phosphate [periplasm] + 2 phosphate [cytosol] → D-Glucose 6-phosphate [cytosol] + 2 phosphate [periplasm] | several | - | - | -
D-Galactarate diffusion extracellular to periplasm | D-Galactarate [extracellular space] ⇌ D-Galactarate [periplasm] | several | - | - | -
galactarate transport in via proton symport, periplasmatic | D-Galactarate [periplasm] + H+ [periplasm] ⇌ D-Galactarate [cytosol] + H+ [cytosol] | several | - | - | -
galactitol diffusion extracellular to periplasm | galactitol [extracellular space] ⇌ galactitol [periplasm] | several | - | - | -
Galactitol transport via PEP:Pyr PTS, periplasmatic | galactitol [periplasm] + Phosphoenolpyruvate [cytosol] → Galactitol 1-phosphate [cytosol] + Pyruvate [cytosol] | several | - | - | -
D-Galactose diffusion extracellular to periplasm | D-Galactose [extracellular space] ⇌ D-Galactose [periplasm] | several | - | - | -
D-galactose transport via ABC system, periplasmatic | ATP [cytosol] + D-Galactose [periplasm] + H2O [cytosol] → ADP [cytosol] + D-Galactose [cytosol] + H+ [cytosol] + phosphate [cytosol] | several | 3.6.3.17 | - | -
D-Glucosamine diffusion extracellular to periplasm | D-Glucosamine [extracellular space] ⇌ D-Glucosamine [periplasm] | several | - | - | -
D-glucosamine transport via PEP:Pyr PTS, periplasmatic | D-Glucosamine [periplasm] + Phosphoenolpyruvate [cytosol] → D-Glucosamine 6-phosphate [cytosol] + Pyruvate [cytosol] | several | - | - | -
D-glucarate(2-) diffusion extracellular to periplasm | D-glucarate(2-) [extracellular space] ⇌ D-glucarate(2-) [periplasm] | several | - | - | -
glucarate transport in via proton symport, periplasmatic | D-glucarate(2-) [periplasm] + H+ [periplasm] ⇌ D-glucarate(2-) [cytosol] + H+ [cytosol] | several | - | - | -
D-glucose diffusion extracellular to periplasm | D-glucose [extracellular space] ⇌ D-glucose [periplasm] | several | - | - | -
D-glucose transport via ABC system, periplasmatic | ATP [cytosol] + D-glucose [periplasm] + H2O [cytosol] → ADP [cytosol] + D-glucose [cytosol] + H+ [cytosol] + phosphate [cytosol] | several | 3.6.3.17 | - | -
D-glucose transport via PEP:Pyr PTS, periplasmatic | D-glucose [periplasm] + Phosphoenolpyruvate [cytosol] → D-Glucose 6-phosphate [cytosol] + Pyruvate [cytosol] | several | - | - | -
L-glutamine diffusion extracellular to periplasm | L-glutamine [extracellular space] ⇌ L-glutamine [periplasm] | several | - | - | -
L-glutamine transport via ABC system, periplasmatic | ATP [cytosol] + L-glutamine [periplasm] + H2O [cytosol] → ADP [cytosol] + L-glutamine [cytosol] + H+ [cytosol] + phosphate [cytosol] | several | 3.6.3.21 | - | -
L-glutamate diffusion extracellular to periplasm | L-glutamate [extracellular space] ⇌ L-glutamate [periplasm] | several | - | - | -
Na+/glutamate symport (reversible), periplasmatic | L-glutamate [periplasm] + Sodium [periplasm] ⇌ L-glutamate [cytosol] + Sodium [cytosol] | several | - | - | -
Glycyl-L-asparagine diffusion extracellular to periplasm | Glycyl-L-asparagine [extracellular space] ⇌ Glycyl-L-asparagine [periplasm] | several | - | - | -
Glycyl-L-asparagine transport via ABC system, periplasmatic | ATP [cytosol] + Glycyl-L-asparagine [periplasm] + H2O [cytosol] → ADP [cytosol] + Glycyl-L-asparagine [cytosol] + H+ [cytosol] + phosphate [cytosol] | several | - | - | -
Glycyl-L-aspartate diffusion extracellular to periplasm | Glycyl-L-aspartate [extracellular space] ⇌ Glycyl-L-aspartate [periplasm] | several | - | - | -
Glycyl-L-aspartate transport via ABC system, periplasmatic | ATP [cytosol] + Glycyl-L-aspartate [periplasm] + H2O [cytosol] → ADP [cytosol] + Glycyl-L-aspartate [cytosol] + H+ [cytosol] + phosphate [cytosol] | several | - | - | -
glycine betaine diffusion extracellular to periplasm | glycine betaine [extracellular space] ⇌ glycine betaine [periplasm] | several | - | - | -
Glycine betaine transport via proton symport, reversible, periplasmatic | glycine betaine [periplasm] + H+ [periplasm] ⇌ glycine betaine [cytosol] + H+ [cytosol] | several | - | - | -
Glycerol 3-phosphate diffusion extracellular to periplasm | Glycerol 3-phosphate [extracellular space] ⇌ Glycerol 3-phosphate [periplasm] | several | - | - | -
glycerol-3-phosphate transport in via proton symport irreversible, periplasmatic | Glycerol 3-phosphate [periplasm] + H+ [periplasm] → Glycerol 3-phosphate [cytosol] + H+ [cytosol] | several | - | - | -
Gly-Cys diffusion extracellular to periplasm | Gly-Cys [extracellular space] ⇌ Gly-Cys [periplasm] | several | - | - | -
Gly-Cys ABC transporter, periplasmatic | ATP [cytosol] + Gly-Cys [periplasm] + H2O [cytosol] → ADP [cytosol] + Gly-Cys [cytosol] + H+ [cytosol] + phosphate [cytosol] | several | - | - | -
Glycerol diffusion extracellular to periplasm | Glycerol [extracellular space] ⇌ Glycerol [periplasm] | several | - | - | -
Glycerol Transport via Channel, periplasmatic | Glycerol [cytosol] ⇌ Glycerol [periplasm] | several | - | - | -
Glycyl-L-glutamine diffusion extracellular to periplasm | Glycyl-L-glutamine [extracellular space] ⇌ Glycyl-L-glutamine [periplasm] | several | - | - | -
Glycyl-L-glutamine transport via ABC system, periplasmatic | ATP [cytosol] + Glycyl-L-glutamine [periplasm] + H2O [cytosol] → ADP [cytosol] + Glycyl-L-glutamine [cytosol] + H+ [cytosol] + phosphate [cytosol] | several | - | - | -
Glycyl-L-glutamate diffusion extracellular to periplasm | Glycyl-L-glutamate [extracellular space] ⇌ Glycyl-L-glutamate [periplasm] | several | - | - | -
Glycyl-L-glutamate transport via ABC system, periplasmatic | ATP [cytosol] + Glycyl-L-glutamate [periplasm] + H2O [cytosol] → ADP [cytosol] + Glycyl-L-glutamate [cytosol] + H+ [cytosol] + phosphate [cytosol] | several | - | - | -
Glycylleucine diffusion extracellular to periplasm | Glycylleucine [extracellular space] ⇌ Glycylleucine [periplasm] | several | - | - | -
Transport of Glycylleucine by the Apical Pept1 Amino Acid Transporters, periplasmatic | Glycylleucine [periplasm] + H+ [periplasm] → Glycylleucine [cytosol] + H+ [cytosol] | several | - | - | -
Glycyl-L-methionine diffusion extracellular to periplasm | Glycyl-L-methionine [extracellular space] ⇌ Glycyl-L-methionine [periplasm] | several | - | - | -

Subsystem: Transport, periplasmatic